N(7)-methylguanine-tRNA biosynthesis in Pimelobacter simplex

Class: tRNA modification. Proteins placed by automatic annotation (unreviewed entries).

Member: tRNA (guanine(46)-N(7))-methyltransferase (EC 2.1.1.33). Genes: trmB (KR76_06285, A0A0A1DIU5)
  guanosine(46) in tRNA + S-adenosyl-L-methionine = N(7)-methylguanosine(46) in tRNA + S-adenosyl-L-homocysteine [RHEA:42708]
